Organism: Beta vulgaris
Source: MapMan bin assignment (PLAZA 5.0)

Genes assigned to this bin (2):
- EL10Ac4g07648
- EL10Ac9g23016

MapMan bin: Lipid metabolism > phytosterol biosynthesis > phytosterol esterification > acyl-CoA:cholesterol acyltransferase
Identifier: 5.5.4.2
Parent bin: Lipid metabolism > phytosterol biosynthesis > phytosterol esterification
